Pathway: Monobactam biosynthesis - Terrisporobacter vanillatitrophus
KEGG pathway tvt00261
Organism: Terrisporobacter vanillatitrophus (Prokaryotes > Bacteria > Clostridia > Terrisporobacter)
Projected from a reference pathway through KEGG orthologs, so not all of it need apply to this organism.
Only part of this genome's gene assignments is listed here.
Class: Metabolism > Biosynthesis of other secondary metabolites

[Reactions]
* L-Aspartate => 4-Phospho-L-aspartate. ATP + L-Aspartate <=> ADP + 4-Phospho-L-aspartate (R00480, EC 2.7.2.4). Catalysed by aspartate kinase: lysC_1 (TVTCOM_20190), lysC_2 (TVTCOM_27000).
* Pyruvate + L-Aspartate 4-semialdehyde => (2S,4S)-4-Hydroxy-2,3,4,5-tetrahydrodipicolinate. L-Aspartate 4-semialdehyde + Pyruvate <=> (2S,4S)-4-Hydroxy-2,3,4,5-tetrahydrodipicolinate + H2O (R10147, EC 4.3.3.7). Catalysed by 4-hydroxy-tetrahydrodipicolinate synthase: dapA_1 (TVTCOM_04210).
* (2S,4S)-4-Hydroxy-2,3,4,5-tetrahydrodipicolinate => 2,3,4,5-Tetrahydrodipicolinate. 2,3,4,5-Tetrahydrodipicolinate + NAD+ + H2O <=> (2S,4S)-4-Hydroxy-2,3,4,5-tetrahydrodipicolinate + NADH + H+ (R04198, EC 1.17.1.8). Catalysed by 4-hydroxy-tetrahydrodipicolinate reductase: dapB_1 (TVTCOM_04200), dapB_2 (TVTCOM_17270).
* (2S,4S)-4-Hydroxy-2,3,4,5-tetrahydrodipicolinate => 2,3,4,5-Tetrahydrodipicolinate. 2,3,4,5-Tetrahydrodipicolinate + NADP+ + H2O <=> (2S,4S)-4-Hydroxy-2,3,4,5-tetrahydrodipicolinate + NADPH + H+ (R04199, EC 1.17.1.8). Catalysed by 4-hydroxy-tetrahydrodipicolinate reductase: dapB_1, dapB_2.

[Other genes on the map]
* asd2 (TVTCOM_04220): aspartate-semialdehyde dehydrogenase [K00133; EC 1.2.1.11]
* asd (TVTCOM_27680): aspartate-semialdehyde dehydrogenase [K00133; EC 1.2.1.11]
